Organism: Dermatophilus congolensis NCTC13039, genome GCF_900187045.1 (Actinomycetota); 3 of 8 orthologous groups of one pathway present.

- dxs, Deoxyxylulose-5-phosphate synthase (COG1154; EC 2.2.1.7): CKV89_RS07765 (WP_051277705.1, 635 aa)
  D-glyceraldehyde 3-phosphate + pyruvate + H(+) = 1-deoxy-D-xylulose 5-phosphate + CO2
- SNZ1, Pyridoxal 5'-phosphate synthase subunit PdxS (COG0214; EC 4.3.3.6): CKV89_RS07935 (WP_028326213.1, 301 aa)
  aldehydo-D-ribose 5-phosphate + D-glyceraldehyde 3-phosphate + L-glutamine = pyridoxal 5'-phosphate + L-glutamate + phosphate + 3 H2O + H(+)
- SNZ2, Pyridoxal 5'-phosphate synthase subunit PdxT (glutamine amidotransferase) (COG0311; EC 4.3.3.6): CKV89_RS07945 (WP_028326215.1, 206 aa)
  aldehydo-D-ribose 5-phosphate + D-glyceraldehyde 3-phosphate + L-glutamine = pyridoxal 5'-phosphate + L-glutamate + phosphate + 3 H2O + H(+)
Not found in this genome: PdxB (COG1052), pdxA (COG1995), pdxJ (COG0854), pdxK (COG2240), pdxH (COG0259)

Pathway or system: Pyridoxal phosphate biosynthesis.
